# Cell cycle organisation > DNA replication > preinitiation

Organism: Dioscorea dumetorum
Source: MapMan bin assignment (PLAZA 5.0)

Cell cycle organisation > DNA replication > preinitiation > origin recognition complex (9):
DDU394G0033, DDU801G0283, DDU550G0363, DDU389G0115, DDU613G0188, DDU375G0025, DDU600G0001, DDU272G0257, DDU521G0158

Cell cycle organisation > DNA replication > preinitiation > MCM replicative DNA helicase complex (14):
DDU289G0007 DDU310G0021 DDU324G0035 DDU469G0168 DDU469G0325 DDU473G0159 DDU500G0009 DDU512G0402 DDU521G0439 DDU524G0009 DDU534G0012 DDU556G1124 DDU582G0004 DDU743G0005

Cell cycle organisation > DNA replication > preinitiation > helicase auxiliary factor (CDT1) (3):
- DDU407G0069
- DDU407G0562
- DDU382G0001

Cell cycle organisation > DNA replication > preinitiation > helicase loading factor (CDC6) (2):
DDU452G0004 DDU739G0010

Cell cycle organisation > DNA replication > preinitiation > DNA topoisomerase (TOP1) (2):
- DDU501G0050
- DDU775G0035

Cell cycle organisation > DNA replication > preinitiation > DNA topoisomerase (TOP2) (3):
- DDU612G0027
- DDU758G0019
- DDU767G0007

Cell cycle organisation > DNA replication > preinitiation > chromatin stabilizing factor (TSK) (1):
- DDU539G0093

Identifier: 13.2.1
Parent bin: Cell cycle organisation > DNA replication
Child terms with annotated genes: Cell cycle organisation > DNA replication > preinitiation > origin recognition complex (9); Cell cycle organisation > DNA replication > preinitiation > MCM replicative DNA helicase complex (14); Cell cycle organisation > DNA replication > preinitiation > helicase auxiliary factor (CDT1) (3); Cell cycle organisation > DNA replication > preinitiation > helicase loading factor (CDC6) (2); Cell cycle organisation > DNA replication > preinitiation > DNA topoisomerase (TOP1) (2); Cell cycle organisation > DNA replication > preinitiation > DNA topoisomerase (TOP2) (3); Cell cycle organisation > DNA replication > preinitiation > chromatin stabilizing factor (TSK) (1)
